Malonyl-CoA biosynthesis in Pseudomonas deceptionensis

Class: Lipid metabolism. Proteins placed by automatic annotation (unreviewed entries).

Sub-pathway: malonyl-CoA from acetyl-CoA
Step 1 of 1: biotin carboxylase (EC 6.3.4.14). Genes: SAMN04489800_0295 (A0A0J6GCQ7)
  N(6)-biotinyl-L-lysyl-[protein] + hydrogencarbonate + ATP = N(6)-carboxybiotinyl-L-lysyl-[protein] + ADP + phosphate + H(+) [RHEA:13501]
Step 1 of 1: acetyl-CoA carboxytransferase (EC 2.1.3.15). Genes: accA (SAMN04489800_4525, A0A0J6G5P1), accD (SAMN04489800_2714, A0A0J6JAD5)
  N(6)-carboxybiotinyl-L-lysyl-[protein] + acetyl-CoA = N(6)-biotinyl-L-lysyl-[protein] + malonyl-CoA [RHEA:54728]
